Organism: Himantopus himantopus. Proteins placed by automatic annotation (unreviewed entries).

Sub-pathway: orotate from (S)-dihydroorotate (quinone route)
Step 1 of 1: dihydroorotate dehydrogenase (quinone) (EC 1.3.5.2). Genes: Dhodh (HIMHIM_R08188, A0A7L1KZE4)
  (S)-dihydroorotate + a quinone = orotate + a quinol [RHEA:30187]

Sub-pathway: UMP from orotate
Step 2 of 2: orotidine-5'-phosphate decarboxylase (EC 4.1.1.23); orotate phosphoribosyltransferase (EC 2.4.2.10). Genes: Umps (HIMHIM_R10038, A0A7L1L1N8)
  orotidine 5'-phosphate + H(+) = UMP + CO2 [RHEA:11596]
  orotidine 5'-phosphate + diphosphate = orotate + 5-phospho-alpha-D-ribose 1-diphosphate [RHEA:10380]

Pathway: UMP biosynthesis via de novo pathway (pyrimidine metabolism) in Himantopus himantopus.
